EMBL GEMs Nocardiopsis gilva YIM 90087: Purine and Pyrimidine Biosynthesis
Organism: Nocardiopsis gilva YIM 90087
19 reactions and 25 genes.
The model file names no subsystems; reactions are grouped by the subsystem or pathway that their identifiers have in BiGG, VMH, KEGG or MetaCyc, so a group may be only a fragment of its pathway.

- L-Aspartate + GTP + IMP -> N6-(1,2-Dicarboxyethyl)-AMP + GDP + 2 H+ + Phosphate in the cytosol. Adenylosuccinate synthase (EC 6.3.4.4), encoded by WP_017619578.1.
- N6-(1,2-Dicarboxyethyl)-AMP <-> AMP + Fumarate in the cytosol. Adenylsuccinate lyase (EC 4.3.2.2), encoded by WP_017619580.1.
- (S)-2-[5-Amino-1-(5-phospho-D-ribosyl)imidazole-4-carboxamido]succinate <-> 5-Amino-1-(5-Phospho-D-ribosyl)imidazole-4-carboxamide + Fumarate in the cytosol. Adenylosuccinate lyase (EC 4.3.2.2), encoded by WP_017619580.1.
- 10-Formyltetrahydrofolate + 5-Amino-1-(5-Phospho-D-ribosyl)imidazole-4-carboxamide <-> 5-Formamido-1-(5-phospho-D-ribosyl)imidazole-4-carboxamide + 5,6,7,8-Tetrahydrofolate in the cytosol. Phosphoribosylaminoimidazolecarboxamide formyltransferase (EC 2.1.2.3), encoded by WP_017618856.1.
- H2O + IMP <-> 5-Formamido-1-(5-phospho-D-ribosyl)imidazole-4-carboxamide in the cytosol. IMP cyclohydrolase (EC 3.5.4.10), encoded by WP_017618856.1.
- 10-Formyltetrahydrofolate + N1-(5-Phospho-D-ribosyl)glycinamide <-> N2-Formyl-N1-(5-phospho-D-ribosyl)glycinamide + H+ + 5,6,7,8-Tetrahydrofolate in the cytosol. Phosphoribosylglycinamide formyltransferase (EC 2.1.2.2), encoded by WP_083919879.1.
- ATP + N2-Formyl-N1-(5-phospho-D-ribosyl)glycinamide + L-Glutamine + H2O -> ADP + 2-(Formamido)-N1-(5-phospho-D-ribosyl)acetamidine + L-Glutamate + H+ + Phosphate in the cytosol. Phosphoribosylformylglycinamidine synthase (EC 6.3.5.3), encoded by WP_017621433.1 and WP_026126349.1.
- ATP + 2-(Formamido)-N1-(5-phospho-D-ribosyl)acetamidine -> ADP + 5-amino-1-(5-phospho-D-ribosyl)imidazole + 2 H+ + Phosphate in the cytosol. Phosphoribosylaminoimidazole synthase (EC 6.3.3.1), encoded by WP_017621299.1.
- L-Aspartate + Carbamoyl phosphate -> N-Carbamoyl-L-aspartate + H+ + Phosphate in the cytosol. Aspartate carbamoyltransferase (EC 2.1.3.2), encoded by WP_017617046.1.
- (S)-Dihydroorotate + H2O <-> N-Carbamoyl-L-aspartate + H+ in the cytosol. Dihydroorotase (EC 3.5.2.3), encoded by WP_017617045.1 or WP_017620708.1.
- ATP + L-Glutamine + H2O + UTP -> ADP + CTP + L-Glutamate + 2 H+ + Phosphate in the cytosol. CTP synthase (glutamine) (EC 6.3.4.2), encoded by WP_017616885.1.
- (S)-Dihydroorotate + Ubiquinone-8 -> Orotate + Ubiquinol-8 in the cytosol. Dihydoorotic acid dehydrogenase (quinone8), encoded by WP_017619208.1.
- Orotidine 5'-phosphate + Diphosphate <-> Orotate + 5-Phospho-alpha-D-ribose 1-diphosphate in the cytosol. Orotate phosphoribosyltransferase (EC 2.4.2.10), encoded by WP_017619573.1.
- L-Glutamine + H2O + 5-Phospho-alpha-D-ribose 1-diphosphate -> L-Glutamate + Diphosphate + 5-Phospho-beta-D-ribosylamine in the cytosol. Glutamine phosphoribosyldiphosphate amidotransferase (EC 2.4.2.14), encoded by WP_017616930.1 or WP_026126320.1.
- ATP + Glycine + 5-Phospho-beta-D-ribosylamine <-> ADP + N1-(5-Phospho-D-ribosyl)glycinamide + H+ + Phosphate in the cytosol. Phosphoribosylglycinamide synthase (EC 6.3.4.13), encoded by WP_026125950.1.
- (S)-Dihydroorotate + Menaquinone 8 -> Menaquinol 8 + Orotate in the cytosol. Dihydroorotic acid (menaquinone-8), encoded by WP_017619208.1 or (WP_017617041.1 and WP_017617042.1).
- H2O + IMP + NAD+ -> H+ + NADH + Xanthosine 5'-phosphate in the cytosol. IMP dehydrogenase (EC 1.1.1.205), encoded by WP_017617344.1 or WP_017621068.1 or (WP_017621594.1 and WP_017621595.1 and WP_017621750.1).
- H+ + Orotidine 5'-phosphate -> CO2 + UMP in the cytosol. Orotidine-5'-phosphate decarboxylase (EC 4.1.1.23), encoded by WP_017617040.1.
- 5-amino-1-(5-phospho-D-ribosyl)imidazole-4-carboxylate + L-Aspartate + ATP -> (S)-2-[5-Amino-1-(5-phospho-D-ribosyl)imidazole-4-carboxamido]succinate + ADP + H+ + Phosphate in the cytosol. Phosphoribosylaminoimidazolesuccinocarboxamide synthase (EC 6.3.2.6), encoded by WP_026125951.1.

Genes: WP_017619580.1, WP_017619578.1, WP_017618856.1, WP_017617046.1, WP_017616885.1, WP_017619208.1, WP_017617041.1, WP_017617042.1, WP_017617045.1, WP_017620708.1, WP_083919879.1, WP_017616930.1, WP_026126320.1, WP_017617344.1, WP_017621068.1, WP_017621594.1, WP_017621595.1, WP_017621750.1, WP_017617040.1, WP_017619573.1, WP_026125950.1, WP_017621299.1, WP_026125951.1, WP_017621433.1, WP_026126349.1